L-histidine biosynthesis in Nonlabens tegetincola

Class: Amino-acid biosynthesis. Proteins placed by automatic annotation (unreviewed entries).

Sub-pathway: L-histidine from 5-phospho-alpha-D-ribose 1-diphosphate
Step 1 of 9: ATP phosphoribosyltransferase (EC 2.4.2.17). Genes: hisG (JCM19294_1282, A0A090QNZ8)
  1-(5-phospho-beta-D-ribosyl)-ATP + diphosphate = 5-phospho-alpha-D-ribose 1-diphosphate + ATP [RHEA:18473]
Step 3 of 9: phosphoribosyl-AMP cyclohydrolase (EC 3.5.4.19); phosphoribosyl-ATP diphosphatase (EC 3.6.1.31). Genes: hisI (JCM19294_1275, A0A090Q2B9)
  1-(5-phospho-beta-D-ribosyl)-5'-AMP + H2O = 1-(5-phospho-beta-D-ribosyl)-5-[(5-phospho-beta-D-ribosylamino)methylideneamino]imidazole-4-carboxamide [RHEA:20049]
  1-(5-phospho-beta-D-ribosyl)-ATP + H2O = 1-(5-phospho-beta-D-ribosyl)-5'-AMP + diphosphate + H(+) [RHEA:22828]
Step 4 of 9: 1-(5-phosphoribosyl)-5-[(5-phosphoribosylamino)methylideneamino]imidazole-4-carboxamide isomerase (EC 5.3.1.16). Genes: hisA (JCM19294_1277, A0A090QNZ2)
  1-(5-phospho-beta-D-ribosyl)-5-[(5-phospho-beta-D-ribosylamino)methylideneamino]imidazole-4-carboxamide = 5-[(5-phospho-1-deoxy-D-ribulos-1-ylimino)methylamino]-1-(5-phospho-beta-D-ribosyl)imidazole-4-carboxamide [RHEA:15469]
Step 5 of 9: imidazole glycerol-phosphate synthase (EC 4.3.2.10). Genes: hisF (JCM19294_1276, A0A090Q2H8)
  5-[(5-phospho-1-deoxy-D-ribulos-1-ylimino)methylamino]-1-(5-phospho-beta-D-ribosyl)imidazole-4-carboxamide + L-glutamine = D-erythro-1-(imidazol-4-yl)glycerol 3-phosphate + 5-amino-1-(5-phospho-beta-D-ribosyl)imidazole-4-carboxamide + L-glutamate + H(+) [RHEA:24793]
Step 5 of 9: imidazole glycerol-phosphate synthase (EC 4.3.2.10); glutaminase (EC 3.5.1.2). Genes: hisH (JCM19294_1278, A0A090Q4U9)
  5-[(5-phospho-1-deoxy-D-ribulos-1-ylimino)methylamino]-1-(5-phospho-beta-D-ribosyl)imidazole-4-carboxamide + L-glutamine = D-erythro-1-(imidazol-4-yl)glycerol 3-phosphate + 5-amino-1-(5-phospho-beta-D-ribosyl)imidazole-4-carboxamide + L-glutamate + H(+) [RHEA:24793]
  L-glutamine + H2O = L-glutamate + NH4(+) [RHEA:15889]
Step 6 of 9: imidazoleglycerol-phosphate dehydratase (EC 4.2.1.19); histidinol-phosphatase (EC 3.1.3.15). Genes: hisB (JCM19294_1279, A0A090Q642)
  D-erythro-1-(imidazol-4-yl)glycerol 3-phosphate = 3-(imidazol-4-yl)-2-oxopropyl phosphate + H2O [RHEA:11040]
  L-histidinol phosphate + H2O = L-histidinol + phosphate [RHEA:14465]
Step 7 of 9: histidinol-phosphate transaminase (EC 2.6.1.9). Genes: hisC (JCM19294_1280, A0A090Q2C5)
  L-histidinol phosphate + 2-oxoglutarate = 3-(imidazol-4-yl)-2-oxopropyl phosphate + L-glutamate [RHEA:23744]
Step 9 of 9: histidinol dehydrogenase (EC 1.1.1.23). Genes: hisD (JCM19294_1281, A0A090Q2I3)
  L-histidinol + 2 NAD(+) + H2O = L-histidine + 2 NADH + 3 H(+) [RHEA:20641]
